MapMan bin: Protein homeostasis > proteolysis > serine-type peptidase activities > S16-class protease (LON)
Species: Marchantia polymorpha
Database: MapMan bin assignment (PLAZA 5.0)
Identifier: 19.4.2.4
Parent bin: Protein homeostasis > proteolysis > serine-type peptidase activities

Genes assigned to this bin (5):
Mapoly0007s0251, Mapoly0168s0005, Mapoly0002s0303, Mapoly0085s0045, Mapoly0123s0028
